Flagellar assembly - Haliovirga abyssi
KEGG pathway haby02040
Organism: Haliovirga abyssi (Prokaryotes > Bacteria > Fusobacteriota > Haliovirga)
Genes are placed on KEGG's reference pathway by orthology. The organism may not use every step.
Class: Cellular Processes > Cell motility

Genes
HLVA_10540: hypothetical protein [K02408]
HLVA_10530: flagellar M-ring protein [K02409]
fliG (HLVA_10520): flagellar motor switch protein FliG [K02410]
HLVA_10510: hypothetical protein [K02411]
HLVA_10500: EscN/YscN/HrcN family type III secretion system ATPase [K02412; EC 7.4.2.8]
HLVA_10480: hypothetical protein [K02413]
HLVA_06830: hypothetical protein [K02415]
fliM (HLVA_06840): flagellar motor switch protein FliM [K02416]
fliY (HLVA_06850): flagellar motor switch phosphatase FliY [K02417]
fliP (HLVA_06880): flagellar biosynthetic protein FliP [K02419]
fliQ (HLVA_06890): flagellar biosynthetic protein FliQ [K02420]
fliR (HLVA_06900): flagellar biosynthetic protein FliR [K02421]
HLVA_06920: flagellar biosynthesis protein FlhA [K02400]
HLVA_06910: hypothetical protein [K02401]
HLVA_07870: hypothetical protein [K02386]
HLVA_10560: flagellar basal-body rod protein FlgB [K02387]
flgC (HLVA_10550): flagellar basal-body rod protein FlgC [K02388]
HLVA_06770: hypothetical protein [K02389]
HLVA_07940: flagellar basal-body rod protein FlgF [K02391]
flgG2 (HLVA_07860): flagellar basal body rod protein FlgG [K02392]
HLVA_07950: hypothetical protein [K02393]
flgI (HLVA_07960): flagellar P-ring protein [K02394]
HLVA_07970: hypothetical protein [K02395]
flgK (HLVA_16510): flagellar hook protein FlgK [K02396]
flgL (HLVA_16500): flagellar hook-associated protein FlgL [K02397]
HLVA_13640: hypothetical protein [K09860]
HLVA_04800: flagellin [K02406]
HLVA_16430: flagellin [K02406]
HLVA_16440: flagellin [K02406]
HLVA_16450: flagellin [K02406]
HLVA_16460: flagellin [K02406]
HLVA_16410: flagellar hook-associated protein 2 [K02407]
HLVA_04780: flagellar protein FliS [K02422]
HLVA_06810: motility protein A [K02556]
motB (HLVA_06820): chemotaxis protein MotB [K02557]
HLVA_16530: hypothetical protein [K02398]
sigA_1 (HLVA_03050): RNA polymerase sigma factor SigA [K03086]
sigA_2 (HLVA_03060): RNA polymerase sigma factor SigA [K03086]
HLVA_12130: hypothetical protein [K03086]
HLVA_12800: hypothetical protein [K03086]
hno (HLVA_04480): RNA polymerase sigma-54 factor [K03092]
whiG (HLVA_07010): RNA polymerase sigma factor WhiG [K02405]
